A KEGG organism pathway
Organism: Ectothiorhodospiraceae bacterium BW-2 (Prokaryotes > Bacteria > other Gammaproteobacteria > unclassified Ectothiorhodospiraceae)
Derived from the reference map by orthology, which does not show that the pathway is active here.
Only part of this genome's gene assignments is listed here.

Genes:
* D5085_00365: DNA-3-methyladenine glycosylase 2 family protein [K01247; EC 3.2.2.21]
* polA (D5085_12360): DNA polymerase I [K02335; EC 2.7.7.7]
* mutY (D5085_11400): A/G-specific adenine glycosylase [K03575; EC 3.2.2.31]
* D5085_15670: DHH family phosphoesterase [K07462; EC 3.1.-.-]
* nth (D5085_12930): endonuclease III [K10773; EC 3.2.2.-, 4.2.99.18]

This pathway is Base excision repair - Ectothiorhodospiraceae bacterium BW-2.
KEGG pathway ebx03410
Class: Genetic Information Processing > Replication and repair
